Organism: Oryza longistaminata
Source: PlantRegMap
Method: promoter motif matches that lie in conserved elements or pass the FunTFBS conservation filter

Targets with a functional binding site (FunTFBS) (19):
KN538689.1_FG045, KN538695.1_FG009, KN538699.1_FG043, KN538833.1_FG019, KN538852.1_FG004, KN538869.1_FG002, KN538870.1_FG020, KN538919.1_FG003, KN538959.1_FG003, KN539167.1_FG015, KN539179.1_FG003, KN539241.1_FG004, KN539791.1_FG001, KN539886.1_FG001, KN539905.1_FG005, KN540098.1_FG003, KN540516.1_FG007, KN541210.1_FG003, KN542085.1_FG002

Targets with a motif in a conserved element (29):
KN538687.1_FG199, KN538688.1_FG187, KN538733.1_FG016, KN538756.1_FG066, KN538766.1_FG044, KN538775.1_FG047, KN538838.1_FG008, KN538869.1_FG035, KN538892.1_FG016, KN538983.1_FG021, KN539068.1_FG004, KN539091.1_FG007, KN539094.1_FG016, KN539110.1_FG001, KN539240.1_FG006, KN539287.1_FG002, KN539463.1_FG016, KN539641.1_FG004, KN539661.1_FG007, KN539881.1_FG006, KN539885.1_FG010, KN540006.1_FG009, KN540501.1_FG001, KN540760.1_FG002, KN540971.1_FG003,
KN542155.1_FG002, KN542379.1_FG001, KN542890.1_FG001, KN542907.1_FG001

Regulon: KN539214.1_FG008 targets
